A KEGG organism pathway
Organism: Symbiobacterium thermophilum (Prokaryotes > Bacteria > Clostridia > Symbiobacterium)
Derived from the reference map by orthology, which does not show that the pathway is active here.

Genes:
STH3055: preprotein translocase SecY subunit [K03076]
STH3092: conserved domain protein [K03073]
STH250: conserved hypothetical protein [K03075]
STH2443: protein translocase subunit [K03072]
STH2442: Protein translocase subunit [K03074]
STH1168: conserved hypothetical protein [K03210]
STH1250: conserved hypothetical protein related to PTS system [K03210]
spoIIIJ (STH3338): SpoIIIJ [K03217]
STH125: preprotein translocase subunit SecA [K03070; EC 7.4.2.8]
STH1465: signal recognition particle [K03106; EC 3.6.5.4]
STH1457: signal recognition particle [K03110]
STH680: arsenic transporting ATPase [K01551; EC 7.3.2.7, 7.3.-.-]
STH681: arsenic transporting ATPase [K01551; EC 7.3.2.7, 7.3.-.-]
STH1232: putative Sec-independent protein translocase [K03116]
STH1894: putative Sec-independent protein translocase [K03116]
STH2457: putative Sec-independent protein translocase [K03116]
STH1084: conserved hypothetical protein [K03118]
STH1472: signal peptidase I [K03100; EC 3.4.21.89]
STH2445: signal peptidase I [K03100; EC 3.4.21.89]
STH381: signal peptidase I [K03100; EC 3.4.21.89]
STH1242: signal peptidase II [K03101; EC 3.4.23.36]
STH1180: signal peptidase, type I [K13280; EC 3.4.21.89]

Name of this pathway: Protein export - Symbiobacterium thermophilum
KEGG pathway sth03060
Class: Genetic Information Processing > Folding, sorting and degradation
